EMBL GEMs Psychrilyobacter atlanticus DSM 19335: Carbohydrates and related molecules
Organism: Psychrilyobacter atlanticus DSM 19335
4 reactions and 2 genes.
The model file names no subsystems; reactions are grouped by the subsystem or pathway that their identifiers have in BiGG, VMH, KEGG or MetaCyc, so a group may be only a fragment of its pathway.

reaction | equation | compartment | EC | gene rule | PMID
Arabinose reductase | L-Arabinose + H+ + Nicotinamide adenine dinucleotide phosphate - reduced ⇌ Nicotinamide adenine dinucleotide phosphate + L Arabinitol | cytosol | 1.1.1.2, 1.1.1.21 | WP_028856766.1 | -
FORAMD | H2O + Formamide → Formate + Ammonium | cytosol | 3.5.1.49 | - | -
Inositol catabolic reactions  lumped | ATP + 2-Inosose → ADP + Dihydroxyacetone phosphate + 2 H+ + Malonate semialdehyde | cytosol | - | - | -
Maltodextrin glucosidase  dextrin | 2 H2O + Dextrin → 2 D-Glucose | cytosol | - | WP_028856327.1 | -